L-homocysteine biosynthesis in Coleofasciculus chthonoplastes PCC 7420

Class: Amino-acid biosynthesis. Proteins placed by automatic annotation (unreviewed entries).

Sub-pathway: L-homocysteine from S-adenosyl-L-homocysteine
Step 1 of 1: adenosylhomocysteinase (EC 3.13.2.1). Genes: ahcY (MC7420_2129, B4VSC6)
  S-adenosyl-L-homocysteine + H2O = L-homocysteine + adenosine [RHEA:21708]
